Organism: Glycine max
Source: MapMan bin assignment (PLAZA 5.0)

Genes assigned to this bin (2):
- LOC100810522 (NADH dehydrogenase [ubiquinone] flavoprotein 1, mitochondrial)
- LOC100777389 (NADH dehydrogenase [ubiquinone] flavoprotein 1, mitochondrial)

MapMan bin: Cellular respiration > oxidative phosphorylation > NADH dehydrogenase complex > module N (electron input) > component NQO1
Identifier: 2.4.1.1.1
Parent bin: Cellular respiration > oxidative phosphorylation > NADH dehydrogenase complex > module N (electron input)
